Organism: Deinococcus ficus. Proteins placed by automatic annotation (unreviewed entries).

Sub-pathway: L-threonine from L-aspartate
Step 1 of 5: aspartate kinase (EC 2.7.2.4). Genes: DFI_06940 (A0A221SZI8)
  L-aspartate + ATP = 4-phospho-L-aspartate + ADP [RHEA:23776]
Step 2 of 5: aspartate-semialdehyde dehydrogenase (EC 1.2.1.11). Genes: asd (DFI_09420, A0A221SX16)
  L-aspartate 4-semialdehyde + phosphate + NADP(+) = 4-phospho-L-aspartate + NADPH + H(+) [RHEA:24284]
Step 4 of 5: homoserine kinase (EC 2.7.1.39). Genes: thrB (DFI_12235, A0A221SYD5)
  L-homoserine + ATP = O-phospho-L-homoserine + ADP + H(+) [RHEA:13985]
Step 5 of 5: threonine synthase (EC 4.2.3.1). Genes: DFI_12230 (A0A221SYC2)
  O-phospho-L-homoserine + H2O = L-threonine + phosphate [RHEA:10840]

Not placed at a step:
Other members. Genes: DFI_03925 (A0A221SUF5)

Pathway: L-threonine biosynthesis (amino-acid biosynthesis) in Deinococcus ficus.
